One subsystem of EMBL GEMs Devosia psychrophila Cr7 05, a genome-scale metabolic model of Devosia psychrophila Cr7 05: 17 reactions and 28 genes.
The model file names no subsystems; reactions are grouped by the subsystem or pathway that their identifiers have in BiGG, VMH, KEGG or MetaCyc, so a group may be only a fragment of its pathway.

- Ethanol + NADP+ <=> Acetaldehyde + H+ + NADPH in the cytosol. Alcohol dehydrogenase (ethanol, NADP) (EC 1.1.1.1, 1.1.1.184, 1.1.1.2), encoded by WP_046171267.1.
- D-Glycerate 2-phosphate <=> H2O + Phosphoenolpyruvate in the cytosol. Enolase (EC 4.2.1.11), encoded by WP_046169092.1.
- ADP + H+ + Phosphoenolpyruvate => ATP + Pyruvate in the cytosol. Pyruvate kinase (EC 2.7.1.40), encoded by WP_046169366.1 or WP_046170330.1 or WP_046171280.1.
- D-Fructose 1,6-bisphosphate + H2O => D-Fructose 6-phosphate + Phosphate in the cytosol. Fructose-bisphosphatase (EC 3.1.3.11), encoded by WP_046169737.1 or WP_046172064.1 or WP_046172635.1.
- D-Glucose 6-phosphate <=> D-Fructose 6-phosphate in the cytosol. Glucose-6-phosphate isomerase (EC 5.3.1.9), encoded by WP_046171631.1.
- ATP + D-Glucose => ADP + D-Glucose 6-phosphate + H+ in the cytosol. Hexokinase (D-glucose:ATP) (EC 2.7.1.2), encoded by WP_046170107.1 or WP_046171214.1 or WP_046171278.1 or WP_046172029.1 or WP_082102162.1.
- GTP + Oxaloacetate => CO2 + GDP + Phosphoenolpyruvate in the cytosol. PEPCK re (EC 4.1.1.32), encoded by WP_046172229.1.
- D-Glycerate 2-phosphate <=> 3-Phospho-D-glycerate in the cytosol. Phosphoglycerate mutase (EC 5.4.2.12), encoded by WP_046172386.1 or WP_052952767.1 or WP_082102106.1.
- 3-Phospho-D-glycerate + ATP <=> 3-Phospho-D-glyceroyl phosphate + ADP in the cytosol. Phosphoglycerate kinase (EC 2.7.2.3), encoded by WP_046173109.1.
- Glyceraldehyde 3-phosphate + NAD+ + Phosphate <=> 3-Phospho-D-glyceroyl phosphate + H+ + NADH in the cytosol. Glyceraldehyde-3-phosphate dehydrogenase (EC 1.2.1.59), encoded by WP_046169540.1 or WP_046173111.1.
- Dihydroxyacetone phosphate <=> Glyceraldehyde 3-phosphate in the cytosol. Triose-phosphate isomerase (EC 5.3.1.1), encoded by WP_046169097.1 or WP_046173109.1.
- Glycogen => Branching glycogen in the cytosol. 1,4-alpha-glucan branching enzyme (glycogen -> bglycogen) (EC 2.4.1.18), encoded by WP_046168999.1.
- Branching glycogen + Phosphate => D-Glucose 1-phosphate in the cytosol. Glycogen phosphorylase (EC 2.4.1.1), encoded by WP_046169000.1.
- ATP + D-Glucose 1-phosphate + H+ => ADPglucose + Diphosphate in the cytosol. Glucose-1-phosphate adenylyltransferase (EC 2.7.7.27), encoded by WP_046168998.1 or WP_046169727.1.
- ADPglucose => ADP + Glycogen + H+ in the cytosol. Glycogen synthase (ADPGlc) (EC 2.4.1.21), encoded by WP_046169024.1.
- Glycogen + Phosphate => D-Glucose 1-phosphate in the cytosol. Glycogen phosphorylase, encoded by WP_046169000.1.
- Branching glycogen => Glycogen in the cytosol. Glycogen debranching enzyme (bglycogen -> glycogen) (EC 2.4.1.18), encoded by WP_046170742.1.

Genes: WP_046171267.1, WP_046169092.1, WP_046169737.1, WP_046172064.1, WP_046172635.1, WP_046169540.1, WP_046173111.1, WP_046168999.1, WP_046169000.1, WP_046169024.1, WP_046170742.1, WP_046168998.1, WP_046169727.1, WP_046170107.1, WP_046171214.1, WP_046171278.1, WP_046172029.1, WP_082102162.1, WP_046172229.1, WP_046171631.1, WP_046173109.1, WP_046172386.1, WP_052952767.1, WP_082102106.1, WP_046169366.1, WP_046170330.1, WP_046171280.1, WP_046169097.1

Subsystem: Glycolysis / Gluconeogenesis